Pathway: Sulfur relay system - Xenorhabdus stockiae
KEGG pathway xsk04122
Organism: Xenorhabdus stockiae (Prokaryotes > Bacteria > Enterobacteria > Xenorhabdus)
Derived from the reference map by orthology, which does not show that the pathway is active here.
Only part of this genome's gene assignments is listed here.
Class: Genetic Information Processing > Folding, sorting and degradation

## Interactions and regulation (reference wiring, genes placed by orthology)
- moaD binds moeB.
- moaD activates moaE.
- tusB activates tusC.
- tusA activates tusD.
- tusD activates tusC and tusE.
- tusE activates mnmA by binding.

## Genes
- mnmA (AB0856_002558): tRNA-uridine 2-sulfurtransferase [K00566; EC 2.8.1.13]
- sseA (AB0856_002796): thiosulfate/3-mercaptopyruvate sulfurtransferase [K01011; EC 2.8.1.1, 2.8.1.2]
- thiI (AB0856_003365): tRNA uracil 4-sulfurtransferase [K03151; EC 2.8.1.4]
- thiS (AB0856_000381): sulfur carrier protein [K03154]
- moaE (AB0856_002820): molybdopterin synthase catalytic subunit [K03635; EC 2.8.1.12]
- moaD (AB0856_002821): sulfur-carrier protein [K03636]
- moaC (AB0856_002822): cyclic pyranopterin monophosphate synthase [K03637; EC 4.6.1.17]
- moaA (AB0856_002823): GTP 3',8-cyclase [K03639; EC 4.1.99.22]
- mog (AB0856_000658): molybdopterin adenylyltransferase [K03831; EC 2.7.7.75]
- tusA (AB0856_000430): tRNA 2-thiouridine synthesizing protein A [K04085; EC 2.8.1.-]
- tusD (AB0856_000350): tRNA 2-thiouridine synthesizing protein D [K07235; EC 2.8.1.-]
- tusC (AB0856_000351): tRNA 2-thiouridine synthesizing protein C [K07236]
- tusB (AB0856_000352): tRNA 2-thiouridine synthesizing protein B [K07237]
- tusE (AB0856_001464): tRNA 2-thiouridine synthesizing protein E [K11179; EC 2.8.1.-]
- moeB (AB0856_002783): molybdopterin-synthase adenylyltransferase [K21029; EC 2.7.7.80]
